16bestgem Saccharina japonica: guanosine nucleotides degradation I
Organism: Saccharina japonica
3 reactions and 23 genes.

reaction | equation | compartment | EC | gene rule | PMID
RXN-7609: Guanosine 5'-monophosphate phosphohydrolase | GMP + H2O → guanosine + phosphate | cytosol | - | (SJ09030) or (SJ18895) or (SJ05429) or (SJ18402) or (SJ15366) or (SJ05429 and SJ05430) or (SJ14155 and SJ00363) or (SJ19942) or (SJ16098) | -
RXN0-363: purine nucleosidase | xanthosine + H2O → D-ribofuranose + xanthine | cytosol | - | (SJ14177) or (SJ14933) or (SJ07903) or (SJ02916) | -
RXN0-901: xanthine:NAD+ oxidoreductase | xanthine + NAD+ + H2O ⇌ urate + NADH + H+ | cytosol | - | (SJ05674 and SJ13101) or (SJ13101) or (SJ05674) or (SJ05674 and SJ05660 and SJ13101 and SJ05668) or (SJ13100) or (SJ22186) or (SJ13098) or (SJ05668 and SJ05660) or (SJ13095) or (SJ05673) | -

Genes: SJ09030, SJ18895, SJ05429, SJ18402, SJ15366, SJ05430, SJ14155, SJ00363, SJ19942, SJ16098, SJ14177, SJ14933, SJ07903, SJ02916, SJ05674, SJ13101, SJ05660, SJ05668, SJ13100, SJ22186, SJ13098, SJ13095, SJ05673